(R)-pantothenate biosynthesis in Fusarium poae

Class: Cofactor biosynthesis. Proteins placed by automatic annotation (unreviewed entries).

Sub-pathway: (R)-pantoate from 3-methyl-2-oxobutanoate
Step 1 of 2: 3-methyl-2-oxobutanoate hydroxymethyltransferase (EC 2.1.2.11). Genes: FPOA_11498 (A0A1B8AGZ3)
  (6R)-5,10-methylene-5,6,7,8-tetrahydrofolate + 3-methyl-2-oxobutanoate + H2O = 2-dehydropantoate + (6S)-5,6,7,8-tetrahydrofolate [RHEA:11824]

Sub-pathway: (R)-pantothenate from (R)-pantoate and beta-alanine
Step 1 of 1: pantoate--beta-alanine ligase (AMP-forming) (EC 6.3.2.1). Genes: FPOA_06056 (A0A1B8AYD2)
  (R)-pantoate + beta-alanine + ATP = (R)-pantothenate + AMP + diphosphate + H(+) [RHEA:10912]
